Organism: Microbacterium mangrovi. Proteins placed by automatic annotation (unreviewed entries).

Member: apolipoprotein N-acyltransferase (EC 2.3.1.269). Genes: lnt (LK09_10815, A0A0B2A7F7)
  N-terminal S-1,2-diacyl-sn-glyceryl-L-cysteinyl-[lipoprotein] + a glycerophospholipid = N-acyl-S-1,2-diacyl-sn-glyceryl-L-cysteinyl-[lipoprotein] + a 2-acyl-sn-glycero-3-phospholipid + H(+) [RHEA:48228]

Pathway: lipoprotein biosynthesis (N-acyl transfer) (protein modification) in Microbacterium mangrovi.
